A KEGG organism pathway
Organism: Herpailurus yagouaroundi (jaguarundi) (Eukaryotes > Animals > Mammals > Carnivora)
The steps and any description are KEGG's general ones. This genome's genes are matched to them by orthology.

## Genes
DNTT (121037047): DNA nucleotidylexotransferase isoform X1 [K00977; EC 2.7.7.31]
POLL (121037139): DNA polymerase lambda [K03512; EC 2.7.7.7, 4.2.99.-]
POLM (121016936): DNA-directed DNA/RNA polymerase mu isoform X1 [K03513; EC 2.7.7.7]
FEN1 (121043315): flap endonuclease 1 [K04799; EC 3.1.-.-]
PRKDC (121038294): DNA-dependent protein kinase catalytic subunit isoform X1 [K06642; EC 2.7.11.1]
LIG4 (121037724): DNA ligase 4 [K10777; EC 6.5.1.1]
MRE11 (121039431): double-strand break repair protein MRE11 isoform X1 [K10865]
RAD50 (121010678): DNA repair protein RAD50 isoform X1 [K10866; EC 3.6.-.-]
XRCC6 (121040262): X-ray repair cross-complementing protein 6 isoform X1 [K10884]
XRCC5 (121031033): X-ray repair cross-complementing protein 5 isoform X1 [K10885]
XRCC4 (121013640): DNA repair protein XRCC4 [K10886]
121024042: DNA repair protein XRCC4-like [K10886]
DCLRE1C (121014776): protein artemis isoform X1 [K10887; EC 3.1.-.-]
NHEJ1 (121031090): non-homologous end-joining factor 1 isoform X1 [K10980]

The pathway described above: Non-homologous end-joining - Herpailurus yagouaroundi (jaguarundi)
KEGG pathway pyu03450
Class: Genetic Information Processing > Replication and repair
